Cholesterol metabolism in Pseudoramibacter alactolyticus ATCC 23263
Subsystem of AGORA2 Pseudoramibacter alactolyticus ATCC 23263, a genome-scale metabolic model of Pseudoramibacter alactolyticus ATCC 23263, version 2.01. It holds 4 reactions and 3 genes.
Reactions are grouped by the subsystem they have in other AGORA2 strains.

1. Dimethylallyltranstransferase (DMATT), EC 2.5.1.1
   Dimethylallyl diphosphate + Isopentenyl diphosphate -> Geranyl diphosphate + Diphosphate  (cytoplasm)
   Genes: g.3589.peg.1812 and unknown gene and g.3589.peg.1812 and g.3589.peg.1812

2. Geranyltranstransferase (GRTT), EC 2.5.1.10
   Geranyl diphosphate + Isopentenyl diphosphate -> Farnesyl diphosphate + Diphosphate  (cytoplasm)
   Genes: (g.3589.peg.1812 and g.3589.peg.1812 and g.3589.peg.1812 and unknown gene) or g.3589.peg.1812

3. Farnesyltranstransferase (FRTT), EC 2.5.1.29
   Farnesyl diphosphate + Isopentenyl diphosphate -> 2-trans,6-trans,10-trans-geranylgeranyl diphosphate(3-) + Diphosphate  (cytoplasm)
   Genes: g.3589.peg.1812 or g.3589.peg.1635

4. Farnesyltranstransferase (Trans, Trans, Cis-Geranylgeranyl Diphosphate-Generating) (FT), EC 2.5.1.-
   Farnesyl diphosphate + Isopentenyl diphosphate -> Diphosphate + trans,trans,cis-Geranylgeranyl diphosphate  (cytoplasm)
   Genes: g.3589.peg.1691